Organism: Coniophora puteana RWD-64-598 SS2. Proteins placed by automatic annotation (unreviewed entries).

Other members. Genes: CONPUDRAFT_89910 (A0A5M3MUU6)

Pathway: 7,8-dihydroneopterin triphosphate biosynthesis (cofactor biosynthesis) in Coniophora puteana RWD-64-598 SS2.
